A KEGG organism pathway
Organism: Trichoderma asperellum (Eukaryotes > Fungi > Ascomycetes > Sordariomycetes)
Derived from the reference map by orthology, which does not show that the pathway is active here.

## Reaction sequence 1 (genes listed for only part of it)
1) D-Glucose 1-phosphate => UDP-glucose. UTP + D-Glucose 1-phosphate <=> Diphosphate + UDP-glucose (R00289, EC 2.7.7.9). Catalysed by UTP--glucose-1-phosphate uridylyltransferase: FYU1 (36613461).
2) UDP-glucose => Amylose. UDP-glucose + Amylose <=> UDP + Amylose (R00292, EC 2.4.1.11). Catalysed by glycogen synthase: GSY1 (36614865); glycogenin: TrAFT101_009126 (36609615).
3) From the substrate of step 1: D-Glucose 1-phosphate => ADP-glucose. Reaction R00948. No gene is listed for this step.
4) ADP-glucose => Amylose. Reaction R02421. No gene is listed for this step.
5) Amylose <=> Starch (R02110, EC 2.4.1.18). Catalysed by 1,4-alpha-glucan branching enzyme: TrAFT101_010168 (36613751).

## Reaction sequence 2
1) Starch => D-Glucose 1-phosphate. Starch + Orthophosphate <=> Amylose + D-Glucose 1-phosphate (R02111, EC 2.4.1.1). Catalysed by glycogen phosphorylase: GPH1 (36613023); glycogen debranching enzyme: TrAFT101_007900 (36612417).
2) D-Glucose 1-phosphate <=> D-Glucose 6-phosphate (R08639, EC 5.4.2.2). Catalysed by phosphoglucomutase: TrAFT101_003891 (36610555).

## Further reactions
- D-Glucose => D-Glucose 6-phosphate. ATP + D-Glucose <=> ADP + D-Glucose 6-phosphate (R00299, EC 2.7.1.1). Catalysed by hexokinase: TrAFT101_002662 (36607648), TrAFT101_010243 (36612307), TrAFT101_001631 (36613471).
- alpha,alpha-Trehalose => D-Glucose. alpha,alpha-Trehalose + H2O <=> 2 D-Glucose (R00010, EC 3.2.1.28). Catalysed by alpha,alpha-trehalase: TrAFT101_004186 (36611311), TrAFT101_010497 (36612824); alpha,alpha-trehalase: TrAFT101_004438 (36617562).
- D-Glucose 6-phosphate <=> D-Fructose 6-phosphate (R00771, EC 5.3.1.9). Catalysed by glucose-6-phosphate isomerase: PGI1 (36616444).
- UDP-glucose + D-Glucose 6-phosphate => alpha,alpha'-Trehalose 6-phosphate. UDP-glucose + alpha-D-Glucose 6-phosphate <=> UDP + alpha,alpha'-Trehalose 6-phosphate (R02737, EC 2.4.1.15). Catalysed by trehalose 6-phosphate synthase: TrAFT101_003056 (36610076); trehalose 6-phosphate synthase/phosphatase: TrAFT101_000328 (36607475), TrAFT101_005568 (36617013).
- alpha,alpha'-Trehalose 6-phosphate => alpha,alpha-Trehalose. alpha,alpha'-Trehalose 6-phosphate + H2O <=> alpha,alpha-Trehalose + Orthophosphate (R02778, EC 3.1.3.12). Catalysed by trehalose 6-phosphate synthase/phosphatase: TrAFT101_000328, TrAFT101_005568.
- Cellulose => Cellobiose. Cellulose + H2O <=> Cellulose + Cellobiose (R02886, EC 3.2.1.91). Catalysed by cellulose 1,4-beta-cellobiosidase: CBH1 (36615032); cellulose 1,4-beta-cellobiosidase: CBH2 (36619176).
- Cellobiose => D-Glucose. Cellobiose + H2O <=> 2 D-Glucose (R00306, EC 3.2.1.21). Catalysed by beta-glucosidase: TrAFT101_003163 (36616013), TrAFT101_004028 (36617598); beta-glucosidase: TrAFT101_003502 (36607361), TrAFT101_008571 (36608136), CEL3A (36609570), TrAFT101_000176 (36609574), TrAFT101_010577 (36609661), TrAFT101_002327 (36609818), TrAFT101_000083 (36611132), TrAFT101_001201 (36611674), CEL3B (36615258), TrAFT101_004386 (36617567), TrAFT101_002385 (36617793), TrAFT101_006425 (90966711).
- Cellulose => Cellodextrin. Cellulose + H2O <=> Cellulose + Cellodextrin (R11307, EC 3.2.1.4). Catalysed by endoglucanase: EGL5 (36609933), TrAFT101_010989 (36611088), EGL2_2 (36613387), TrAFT101_001591 (36616094), EGL2_1 (36617141); cellulase: EGL1 (36616447).
- Cellodextrin => Cellobiose + D-Glucose. Cellodextrin + (n-2) H2O <=> (n-2) D-Glucose + Cellobiose (R02887, EC 3.2.1.21). Catalysed by beta-glucosidase: TrAFT101_003163, TrAFT101_004028; beta-glucosidase: TrAFT101_003502, TrAFT101_008571, CEL3A, TrAFT101_000176, TrAFT101_010577, TrAFT101_002327, TrAFT101_000083, TrAFT101_001201, CEL3B, TrAFT101_004386, TrAFT101_002385, TrAFT101_006425.
- Cellodextrin <=> Cellobiose (R11308, EC 3.2.1.4, 3.2.1.91). Catalysed by endoglucanase: EGL5, TrAFT101_010989, EGL2_2, TrAFT101_001591, EGL2_1; cellulose 1,4-beta-cellobiosidase: CBH1; cellulase: EGL1; cellulose 1,4-beta-cellobiosidase: CBH2.
- ADP-glucose => D-Glucose 1-phosphate. ADP-glucose + H2O <=> AMP + D-Glucose 1-phosphate (R00951, EC 3.6.1.21). Catalysed by ADP-sugar diphosphatase: TrAFT101_010833 (36612688).
- Starch => D-Glucose. Starch + H2O <=> D-Glucose + Starch (R01790, EC 3.2.1.3). Catalysed by glucoamylase: GLA1 (36607951), TrAFT101_000156 (36609580).
- Starch <=> Dextrin + Maltose (R02112, EC 3.2.1.1). Catalysed by alpha-amylase: TrAFT101_000407 (36607513), TrAFT101_000128 (36610440).
- Maltose => D-Glucose. Maltose + H2O <=> 2 D-Glucose (R00028, EC 3.2.1.20). Catalysed by alpha-glucosidase: TrAFT101_002379 (36607641), TrAFT101_000605 (36614235), TrAFT101_007143 (36617202), TrAFT101_004623 (36618282).
- Dextrin => D-Glucose. Dextrin + H2O <=> D-Glucose + Dextrin (R01791, EC 3.2.1.3). Catalysed by glucoamylase: GLA1, TrAFT101_000156.
- Maltodextrin => Maltose. Maltodextrin + H2O <=> Maltose (R11262, EC 3.2.1.1). Catalysed by alpha-amylase: TrAFT101_000407, TrAFT101_000128.
- Sucrose => D-Glucose + D-Fructose. Sucrose + H2O <=> D-Fructose + D-Glucose (R00801, EC 3.2.1.20, 3.2.1.26). Catalysed by alpha-glucosidase: TrAFT101_002379, TrAFT101_000605, TrAFT101_007143, TrAFT101_004623; beta-fructofuranosidase: TrAFT101_006458 (36610505), TrAFT101_009587 (36616438).
- D-Fructose => D-Fructose 6-phosphate. ATP + D-Fructose <=> ADP + D-Fructose 6-phosphate (R00760, EC 2.7.1.1). Catalysed by hexokinase: TrAFT101_002662, TrAFT101_010243, TrAFT101_001631.
- Sucrose 6-phosphate => D-Fructose + D-Glucose 6-phosphate. Sucrose 6-phosphate + H2O <=> D-Fructose + D-Glucose 6-phosphate (R03921, EC 3.2.1.26). Catalysed by beta-fructofuranosidase: TrAFT101_006458, TrAFT101_009587.
- UDP-glucose => 1,3-beta-D-Glucan. UDP-glucose + 1,3-beta-D-Glucan <=> UDP + 1,3-beta-D-Glucan (R03118, EC 2.4.1.34). Catalysed by 1,3-beta-glucan synthase: TrAFT101_005202 (36609179).
- 1,3-beta-D-Glucan => D-Glucose. 1,3-beta-D-Glucan + H2O <=> D-Glucose + 1,3-beta-D-Glucan (R00308, EC 3.2.1.39, 3.2.1.58). Catalysed by glucan endo-1,3-beta-D-glucosidase: TrAFT101_010569 (36617353), TrAFT101_001255 (90966083); glucan 1,3-beta-glucosidase: TrAFT101_000157 (36609587), TrAFT101_008075 (36615155), TrAFT101_002621 (36617834), TrAFT101_008490 (36618036).
- beta-D-Glucoside => D-Glucose. beta-D-Glucoside + H2O <=> D-Glucose + ROH (R03527, EC 3.2.1.21). Catalysed by beta-glucosidase: TrAFT101_003163, TrAFT101_004028; beta-glucosidase: TrAFT101_003502, TrAFT101_008571, CEL3A, TrAFT101_000176, TrAFT101_010577, TrAFT101_002327, TrAFT101_000083, TrAFT101_001201, CEL3B, TrAFT101_004386, TrAFT101_002385, TrAFT101_006425.

## Other genes on the map
- TrAFT101_007809 (36618327): trehalose 6-phosphate synthase complex regulatory subunit [K22337]

The pathway described above: Starch and sucrose metabolism - Trichoderma asperellum
KEGG pathway tasp00500
Class: Metabolism > Carbohydrate metabolism

## Modules complete in this genome
- Glycogen degradation, glycogen => glucose-6P (M00855)
- Glycogen biosynthesis, glucose-1P => glycogen/starch (M00854)
